Signalling to ERKs

Organism: Xenopus tropicalis
Source: Reactome R-XTR-187687

Inferred computationally, by protein orthology, from the curated human pathway; names of forms and residue numbers follow that pathway's proteins.

References, PMID: 10508738

Part of: Signaling by NTRK1 (TRKA)
Sub-pathways:
- Signalling to RAS
- Prolonged ERK activation events

Members (sub-pathways included) (12): crk, frs2, grb2, kidins220, mapk1, ngf, ntrk1, ralgds, rapgef1, shc2, shc3, sos1